Malonyl-CoA biosynthesis in Palleronia sediminis

Class: Lipid metabolism. Proteins placed by automatic annotation (unreviewed entries).

Sub-pathway: malonyl-CoA from acetyl-CoA
Step 1 of 1: biotin carboxylase (EC 6.3.4.14). Genes: accC (E2L08_08875, A0A4R6A9P0)
  N(6)-biotinyl-L-lysyl-[protein] + hydrogencarbonate + ATP = N(6)-carboxybiotinyl-L-lysyl-[protein] + ADP + phosphate + H(+) [RHEA:13501]
Step 1 of 1: acetyl-CoA carboxytransferase (EC 2.1.3.15). Genes: accD (E2L08_09985, A0A4R6AAJ1), accA (E2L08_05800, A0A4R6AEQ2)
  N(6)-carboxybiotinyl-L-lysyl-[protein] + acetyl-CoA = N(6)-biotinyl-L-lysyl-[protein] + malonyl-CoA [RHEA:54728]
